Organism: Alkalibacterium pelagium. Proteins placed by automatic annotation (unreviewed entries).

Sub-pathway: CoA from (R)-pantothenate
Step 1 of 5: pantothenate kinase (EC 2.7.1.33). Genes: coaA (SAMN04488099_10187, A0A1H7EWZ3)
  (R)-pantothenate + ATP = (R)-4'-phosphopantothenate + ADP + H(+) [RHEA:16373]
Step 3 of 5: phosphopantothenoylcysteine decarboxylase (EC 4.1.1.36); phosphopantothenate--cysteine ligase (CTP) (EC 6.3.2.5). Genes: coaBC (SAMN04488099_102164, A0A1H7GGU5)
  N-[(R)-4-phosphopantothenoyl]-L-cysteine + H(+) = (R)-4'-phosphopantetheine + CO2 [RHEA:16793]
  (R)-4'-phosphopantothenate + L-cysteine + CTP = N-[(R)-4-phosphopantothenoyl]-L-cysteine + CMP + diphosphate + H(+) [RHEA:19397]
Step 4 of 5: pantetheine-phosphate adenylyltransferase (EC 2.7.7.3). Genes: coaD (SAMN04488099_102206, A0A1H7GL99)
  (R)-4'-phosphopantetheine + ATP + H(+) = 3'-dephospho-CoA + diphosphate [RHEA:19801]
Step 5 of 5: dephospho-CoA kinase (EC 2.7.1.24). Genes: coaE (SAMN04488099_11447, A0A1H7NDF2)
  3'-dephospho-CoA + ATP = ADP + CoA + H(+) [RHEA:18245]

Pathway: coenzyme A biosynthesis (cofactor biosynthesis) in Alkalibacterium pelagium.
